One subsystem of Shewanella_hanedai_NWS_MAG_00004_testmultiplegenomes (TheMEMOLab/SalmonMicrobialGenomeAtlas_SMGA), a genome-scale metabolic model of Shewanella hanedai: 7 reactions and 5 genes.
The model file names no subsystems; reactions are grouped by the subsystem or pathway that their identifiers have in BiGG, VMH, KEGG or MetaCyc, so a group may be only a fragment of its pathway.

1. D Ribose 1 5 phosphomutase, EC 5.4.2.2, 5.4.2.7
   Alpha-D-Ribose 1-phosphate ⇌ Alpha-D-Ribose 5-phosphate  (cytosol)
   Genes: Shewanella_hanedai_NWS_MAG_00004__testmultiplegenomes.RAST.CDS.1571

2. ATP D ribose 5 phosphate diphosphotransferase, EC 2.7.6.1
   ATP + Alpha-D-Ribose 5-phosphate ⇌ H+ + AMP + 5-Phospho-alpha-D-ribose 1-diphosphate  (cytosol)
   Genes: Shewanella_hanedai_NWS_MAG_00004__testmultiplegenomes.RAST.CDS.1236

3. D ribose 5 phosphate aldose ketose isomerase, EC 5.3.1.6
   Alpha-D-Ribose 5-phosphate ⇌ D-Ribulose 5-phosphate  (cytosol)
   Genes: Shewanella_hanedai_NWS_MAG_00004__testmultiplegenomes.RAST.CDS.882

4. D Ribulose 5 phosphate 3 epimerase, EC 5.1.3.1
   D-Ribulose 5-phosphate ⇌ D-Xylulose 5-phosphate  (cytosol)
   Genes: Shewanella_hanedai_NWS_MAG_00004__testmultiplegenomes.RAST.CDS.1563

5. 6 phospho D gluconate NADP plus 2 oxidoreductase decarboxylating, EC 1.1.1.351, 1.1.1.44
   NADP+ + 6-Phospho-D-gluconate → CO2 + NADPH + D-Ribulose 5-phosphate  (cytosol)
   Genes: Shewanella_hanedai_NWS_MAG_00004__testmultiplegenomes.RAST.CDS.2283 or Shewanella_hanedai_NWS_MAG_00004__testmultiplegenomes.RAST.CDS.2283

6. sedoheptulose 7 phosphate D glyceraldehyde 3 phosphate glyceronetransferase, EC 2.2.1.2
   D-Fructose 6-phosphate + D-Erythrose 4-phosphate → Glyceraldehyde 3-phosphate + Sedoheptulose 7-phosphate  (cytosol)
   Genes: unknown gene

7. 2 deoxy D ribose 1 phosphate 1 5 phosphomutase, EC 5.4.2.7
   2-Deoxy-D-ribose 1-phosphate ⇌ 2-Deoxy-D-ribose 5-phosphate  (cytosol)
   Genes: Shewanella_hanedai_NWS_MAG_00004__testmultiplegenomes.RAST.CDS.1571

Subsystem: Pentose phosphate pathway